One subsystem of EMBL GEMs Flexibacter flexilis DSM 6793, a genome-scale metabolic model of Flexibacter flexilis DSM 6793: 22 reactions and 7 genes.
The model file names no subsystems; reactions are grouped by the subsystem or pathway that their identifiers have in BiGG, VMH, KEGG or MetaCyc, so a group may be only a fragment of its pathway.

1. 2-oxobutanoate transport via diffusion (extracellular to periplasm)
   2-Oxobutanoate [extracellular space] <=> 2-Oxobutanoate [periplasm]
   Genes: WP_091513427.1 or WP_091516547.1

2. 3OXOADPt LPAREN ex RPAREN
   3-Oxoadipate [extracellular space] <=> 3-Oxoadipate [periplasm]

3. Benzaldehyde transport via diffusion (Extra-organism to periplasm)
   Benzaldehyde [periplasm] <=> Benzaldehyde [extracellular space]
   Genes: WP_091513427.1 or WP_091516547.1

4. Catechol transport via diffusion  extracellular to periplasm
   Catechol [extracellular space] <=> Catechol [periplasm]

5. Fatty acid (dodecanoate) transport via facilitated irreversible diffusion (extracellular to periplasm)
   Dodecanoate (n-C12:0) [extracellular space] => Dodecanoate (n-C12:0) [periplasm]
   Genes: WP_091515446.1

6. Guanine transport via diffusion (extracellular to periplasm)
   Guanine [extracellular space] <=> Guanine [periplasm]
   Genes: WP_091513427.1 or WP_091516547.1

7. Hexadecanoate transport via facilitated irreversible diffusion (extracellular to periplasm)
   Hexadecanoate (n-C16:0) [extracellular space] => Hexadecanoate (n-C16:0) [periplasm]
   Genes: WP_091515446.1

8. Hexadecenoate transport via facilitated irreversible diffusion (extracellular to periplasm)
   Hexadecenoate (n-C16:1) [extracellular space] => Hexadecenoate (n-C16:1) [periplasm]
   Genes: WP_091515446.1

9. 4-hydroxyphenylacetate transport via diffusion (extracellular to periplasm)
   4-Hydroxyphenylacetate [extracellular space] <=> 4-Hydroxyphenylacetate [periplasm]
   Genes: WP_091511834.1

10. Isobutyrate transport via diffusion (extracellular to periplasm)
   Isobutyrate [extracellular space] <=> Isobutyrate [periplasm]
   Genes: WP_091513427.1 or WP_091516547.1

11. KDO(2)-lipid IV A transport via vector (periplasm to extracellular)
   KDO(2)-lipid IV(A) [periplasm] => KDO(2)-lipid IV(A) [extracellular space]

12. Octadecanoate transport via facilitated irreversible diffusion (extracellular to periplasm)
   Octadecanoate (n-C18:0) [extracellular space] => Octadecanoate (n-C18:0) [periplasm]
   Genes: WP_091515446.1

13. Octadecenoate (n-C18:1) transport via facilitated irreversible diffusion (extracellular to periplasm)
   Octadecenoate (n-C18:1) [extracellular space] => Octadecenoate (n-C18:1) [periplasm]
   Genes: WP_091515446.1

14. Oxalate:Formate antiporter (extracellular to periplasm)
   Oxalate [extracellular space] <=> Oxalate [periplasm]
   Genes: WP_091513427.1 or WP_091516547.1

15. Salmochelin S4 Fe III transport via ton system extracellular
   H+ [periplasm] + Salmochelin-S4-Fe-III [extracellular space] => H+ [cytosol] + Salmochelin-S4-Fe-III [periplasm]

16. Toluene  outer membrane porin transport
   Toluene [extracellular space] <=> Toluene [periplasm]
   Genes: WP_091513427.1 or WP_091516547.1

17. Tetradecanoate transport via facilitated irreversible diffusion (extracellular to periplasm)
   Tetradecanoate (n-C14:0) [extracellular space] => Tetradecanoate (n-C14:0) [periplasm]
   Genes: WP_091515446.1

18. Tetradecenoate transport via facilitated irreversible diffusion (extracellular to periplasm)
   Tetradecenoate (n-C14:1) [extracellular space] => Tetradecenoate (n-C14:1) [periplasm]
   Genes: WP_091515446.1

19. Novobiocin transport via diffusion (extracellular to periplasm)
   Novobiocin [extracellular space] <=> Novobiocin [periplasm]
   Genes: none (spontaneous)

20. Novobiocin transport via TolC system
   H+ [periplasm] + Novobiocin [periplasm] => H+ [cytosol] + Novobiocin [extracellular space]
   Genes: WP_091506709.1 and WP_091507749.1 and WP_091507960.1

21. Rifampin transport via diffusion (extracellular to periplasm)
   Rifampin [extracellular space] <=> Rifampin [periplasm]
   Genes: none (spontaneous)

22. Rifampin transport via TolC system
   H+ [periplasm] + Rifampin [periplasm] => H+ [cytosol] + Rifampin [extracellular space]
   Genes: WP_091506709.1 and WP_091507749.1 and WP_091507960.1

Genes: WP_091513427.1, WP_091516547.1, WP_091515446.1, WP_091511834.1, WP_091506709.1, WP_091507749.1, WP_091507960.1

Subsystem: Transport, Outer Membrane